beta-Lactam resistance - Desulfosarcina variabilis
KEGG pathway dvr01501
Organism: Desulfosarcina variabilis (Prokaryotes > Bacteria > Thermodesulfobacteriota > Desulfosarcina)
Projected from a reference pathway through KEGG orthologs, so not all of it need apply to this organism.
Only part of this genome's gene assignments is listed here.
Class: Human Diseases > Drug resistance: antimicrobial

The beta-lactam antibiotics are the most widely used group of antibiotics, which exert their effect by interfering with the structural crosslinking of peptidoglycans in bacterial cell walls. Over the past decades, a rapid increase in the number of beta-lactam-resistant clinical isolates is observed. Bacterial resistance to beta-lactam antibiotics can be achieved by any of the following strategies: producing inactivating enzymes called beta-lactamases, altering the beta-lactam targets of penicillin-binding proteins (PBPs), reducing transport of beta-lactams into the periplasmic space via changes in porins, and using the mechanisms for exclusion of beta-lactams by way of efflux pumps. Resistance may result from intrinsic properties of organisms, through gene mutations, and through plasmid- and transposon-specified genes.

## Interactions and regulation (reference wiring, genes placed by orthology)
- Key: -> activation, -| inhibition, => induced expression, =| repressed expression, --- binding, -+- dissociation, ..> indirect effect, -/- lost interaction, ... state change.
- beta-Lactam antibiotics -| Dvar_50040 [acrA]
- beta-Lactam antibiotics -> Dvar_60830 [oppF] (indirect effect)

## Genes
- Dvar_50040: efflux transporter, RND family, MFP subunit, related to HlyD [K03585]
- Dvar_60830: oligopeptide/dipeptide ABC transporter, ATP-binding protein [K10823]
